One subsystem of AGORA2 Paraprevotella xylaniphila YIT 11841, a genome-scale metabolic model of Paraprevotella xylaniphila YIT 11841, version 2.01: 9 reactions and 12 genes.
Reactions are grouped by the subsystem they have in other AGORA2 strains.

1. anthranilate synthase, EC 4.1.3.27
   chorismate + L-glutamine -> anthranilate + L-glutamate + proton + Pyruvate  (cytoplasm)
   Genes: 762982.3.22_1.peg or 762982.3.23_2.peg

2. anthranilate phosphoribosyltransferase, EC 2.4.2.18
   anthranilate + 5-Phospho-alpha-D-ribose 1-diphosphate -> Diphosphate + N-(5-Phospho-D-ribosyl)anthranilate  (cytoplasm)
   Genes: 762982.3.28_5.peg

3. phosphoribosylanthranilate isomerase, EC 5.3.1.24
   N-(5-Phospho-D-ribosyl)anthranilate <-> 1-(2-Carboxyphenylamino)-1-deoxy-D-ribulose 5-phosphate  (cytoplasm)
   Genes: 762982.3.30_6.peg

4. indole-3-glycerol-phosphate synthase, EC 4.1.1.48
   1-(2-Carboxyphenylamino)-1-deoxy-D-ribulose 5-phosphate + proton -> C-(3-Indolyl)-glycerol 3-phosphate + Carbon dioxide + Water  (cytoplasm)
   Genes: 762982.3.29_9.peg

5. tryptophan synthase (indoleglycerol phosphate), EC 4.2.1.20
   C-(3-Indolyl)-glycerol 3-phosphate + L-serine -> Glyceraldehyde 3-phosphate + Water + L-tryptophan  (cytoplasm)
   Genes: 762982.3.21_11.peg or 762982.3.31_10.peg

6. tryptophan transaminase, EC 2.6.1.27
   2-Oxoglutarate + L-tryptophan <-> L-glutamate + Indolepyruvate  (cytoplasm)
   Genes: 762982.3.peg.405

7. tryptophan synthase (indoleglycerol phosphate), EC 4.1.2.8, 4.2.1.20
   C-(3-Indolyl)-glycerol 3-phosphate -> Glyceraldehyde 3-phosphate + Indole  (cytoplasm)
   Genes: 762982.3.peg.21 or 762982.3.peg.31

8. tryptophan synthase (indole), EC 4.2.1.122, 4.2.1.20
   Indole + L-serine -> Water + L-tryptophan  (cytoplasm)
   Genes: 762982.3.peg.21 or 762982.3.peg.31

9. anthranilate synthase 2, EC 4.1.3.27
   chorismate + Ammonium -> anthranilate + Water + proton + Pyruvate  (cytoplasm)
   Genes: 762982.3.peg.22 or 762982.3.peg.23

Subsystem: Tryptophan metabolism